L-asparagine biosynthesis I

Organism: Dioscorea rotundata
Source: DrotundataCyc enzyme list, placed on PMN pathways by enzyme name (computationally predicted pathway/genome database)

Steps:
1. ATP + L-aspartate + L-glutamine + H2O => AMP + diphosphate + L-asparagine + L-glutamate + H+ (EC 6.3.5.4; ASNSYNB-RXN)
   enzyme: L-aspartate:L-glutamine amido-ligase (AMP-forming), encoded by DRNTG_31835, DRNTG_32224, DRNTG_32225, DRNTG_13526, DRNTG_29583, DRNTG_22283

Genes (6): DRNTG_31835, DRNTG_32224, DRNTG_32225, DRNTG_13526, DRNTG_29583, DRNTG_22283

Identifier: ASPARAGINE-BIOSYNTHESIS
Pathway class: L-asparagine Biosynthesis
Part of: superpathway of L-asparagine biosynthesis
Linked pathways: L-aspartate -> L-aspartate biosynthesis
Evidence in the reference record: experimental

Summary (from the reference record of this pathway):
In addition to be a building block for protein synthesis, asparagine, along with glutamate, glutamine, and aspartate are used to transport nitrogen through out the plant, and they represent 70% total free amino acids in Arabidopsis. Nitrogen is first assimilated from the soil into glutamine and glutamate via glutamine synthetase and glutamate synthase, and later into aspartate and asparagine via aspartate aminotransferase and asparagine synthetase. There are six genes in Arabidopsis that encode aspartate aminotransferase, two for the cytosolic isoform (ASP2 and ASP4), two (ASP5 and AtAAT) for the chloroplast, one (ASP1) for mitochondrial, and one (ASP3) for peroxisomal. ASP2 encodes the major cytosolic isoform. It is responsible for synthesizing the bulk of aspartate in the light, which supplies the precursor for asparagine synthesis in the dark[PMID 12068109]. The chloroplast, mitochondrial and peroxisomal isoforms, along with malate dehydrogenase, are predicted to be involved in shuttling reducing powers (NADH) between subcellular compartments via the malate-aspartate shuttle[PMID 16623902]. There are three genes in Arabidopsis encoding asparagine synthetase. ASN1 and ASN2 are the predominantly expressed genes, and they are mainly detected in the shoots. ASN1 is indicated to be involved in asparagine synthesis in the dark, for nitrogen storage and transport. ASN2 is predicted to be involved in asparagine synthesis in the light, for protein biosynthesis, or for ammonia detoxification under ammonia rich conditions[PMID 9881155].
